Organism: Kribbella flavida DSM 17836. Proteins placed by automatic annotation (unreviewed entries).

Member: glucose-1-phosphate adenylyltransferase (EC 2.7.7.27). Genes: glgC (Kfla_5496, D2PN23)
  alpha-D-glucose 1-phosphate + ATP + H(+) = ADP-alpha-D-glucose + diphosphate [RHEA:12120]
Member: maltokinase (EC 2.7.1.175). Genes: Kfla_4952 (D2Q222)
  D-maltose + ATP = alpha-maltose 1-phosphate + ADP + H(+) [RHEA:31915]
Other members. Genes: glgB (Kfla_4953, D2Q223)

Pathway: glycogen biosynthesis (glycan biosynthesis) in Kribbella flavida DSM 17836.
